L-phenylalanine biosynthesis in Tahibacter aquaticus

Class: Amino-acid biosynthesis. Proteins placed by automatic annotation (unreviewed entries).

Sub-pathway: phenylpyruvate from prephenate
Step 1 of 1: prephenate dehydratase (EC 4.2.1.51); chorismate mutase (EC 5.4.99.5). Genes: DFR29_11767 (A0A4R6YNI5)
  prephenate + H(+) = 3-phenylpyruvate + CO2 + H2O [RHEA:21648]
  chorismate = prephenate [RHEA:13897]
